MapMan bin: Cell cycle > mitosis and meiosis > meiotic recombination > DNA strand exchange > RPA presynaptic filament assembly factor complex > RPA1 component
Species: Galdieria sulphuraria
Database: MapMan bin assignment (Mercator4 X4, Ensembl Plants 39)
Identifier: 13.3.6.4.4.1
Parent bin: Cell cycle > mitosis and meiosis > meiotic recombination > DNA strand exchange > RPA presynaptic filament assembly factor complex

Genes assigned to this bin (1):
- Gasu_60930 (replication factor A1)
